Ergosterol biosynthesis in Phycomyces blakesleeanus NRRL 1555(-)

Class: Steroid metabolism. Proteins placed by automatic annotation (unreviewed entries).

Other members. Genes: PHYBLDRAFT_124709 (A0A162NES0)
